L-arginine biosynthesis in Oceaniovalibus guishaninsula JLT2003

Class: Amino-acid biosynthesis. Proteins placed by automatic annotation (unreviewed entries).

Sub-pathway: N(2)-acetyl-L-ornithine from L-glutamate
Step 1 of 4: amino-acid N-acetyltransferase (EC 2.3.1.1); glutamate N-acetyltransferase (EC 2.3.1.35). Genes: argJ (OCGS_1459, K2GPP2)
  L-glutamate + acetyl-CoA = N-acetyl-L-glutamate + CoA + H(+) [RHEA:24292]
  N(2)-acetyl-L-ornithine + L-glutamate = N-acetyl-L-glutamate + L-ornithine [RHEA:15349]
Step 2 of 4: acetylglutamate kinase (EC 2.7.2.8). Genes: argB (OCGS_2471, K2H718)
  N-acetyl-L-glutamate + ATP = N-acetyl-L-glutamyl 5-phosphate + ADP [RHEA:14629]
Step 3 of 4: N-acetyl-gamma-glutamyl-phosphate reductase (EC 1.2.1.38). Genes: argC (OCGS_0361, K2GRN3)
  N-acetyl-L-glutamate 5-semialdehyde + phosphate + NADP(+) = N-acetyl-L-glutamyl 5-phosphate + NADPH + H(+) [RHEA:21588]
Step 4 of 4: acetylornithine transaminase (EC 2.6.1.11). Genes: argD (OCGS_0351, K2GRM7)
  N(2)-acetyl-L-ornithine + 2-oxoglutarate = N-acetyl-L-glutamate 5-semialdehyde + L-glutamate [RHEA:18049]

Sub-pathway: carbamoyl phosphate from bicarbonate
Step 1 of 1: carbamoyl-phosphate synthase (glutamine-hydrolyzing) (EC 6.3.5.5). Genes: carA (OCGS_0395, K2I8C7)
  hydrogencarbonate + L-glutamine + 2 ATP + H2O = carbamoyl phosphate + L-glutamate + 2 ADP + phosphate + 2 H(+) [RHEA:18633]
  L-glutamine + H2O = L-glutamate + NH4(+) [RHEA:15889]
Step 1 of 1: carbamoyl-phosphate synthase (glutamine-hydrolyzing) (EC 6.3.5.5); carbamoyl-phosphate synthase (ammonia) (EC 6.3.4.16). Genes: carB (OCGS_1744, K2H9K7)
  hydrogencarbonate + L-glutamine + 2 ATP + H2O = carbamoyl phosphate + L-glutamate + 2 ADP + phosphate + 2 H(+) [RHEA:18633]
  hydrogencarbonate + NH4(+) + 2 ATP = carbamoyl phosphate + 2 ADP + phosphate + 2 H(+) [RHEA:18029]

Sub-pathway: L-arginine from L-ornithine and carbamoyl phosphate
Step 2 of 3: argininosuccinate synthase (EC 6.3.4.5). Genes: argG (OCGS_1497, K2HP78)
  L-citrulline + L-aspartate + ATP = 2-(N(omega)-L-arginino)succinate + AMP + diphosphate + H(+) [RHEA:10932]
Step 3 of 3: argininosuccinate lyase (EC 4.3.2.1). Genes: argH (OCGS_1633, K2HBX9)
  2-(N(omega)-L-arginino)succinate = fumarate + L-arginine [RHEA:24020]
